EMBL GEMs Lactobacillus graminis DSM 20719: Butanoate metabolism
Organism: Lactobacillus graminis DSM 20719
3 reactions and 1 gene.
The model file names no subsystems; reactions are grouped by the subsystem or pathway that their identifiers have in BiGG, VMH, KEGG or MetaCyc, so a group may be only a fragment of its pathway.

1. Butyrate kinase, EC 2.7.2.7
   ATP + Butyrate (n-C4:0) => ADP + Butanoyl phosphate  (cytosol)

2. Phosphate butyryltransferase, EC 2.3.1.19
   Butanoyl-CoA + Phosphate <=> Coenzyme A + Butanoyl phosphate  (cytosol)
   Genes: WP_057908747.1

3. HCO3 equilibration reaction, EC 4.2.1.1
   CO2 + H2O <=> H+ + Bicarbonate  (cytosol)
   Genes: none (spontaneous)